MapMan bin: Lipid metabolism > fatty acid biosynthesis > endoplasmic reticulum-localized fatty acid elongase (FAE) system > fatty acid elongation complex > enoyl-CoA reductase (ECR)
Species: Helianthus annuus
Database: MapMan bin assignment (PLAZA 5.0)
Identifier: 5.1.6.1.3
Parent bin: Lipid metabolism > fatty acid biosynthesis > endoplasmic reticulum-localized fatty acid elongase (FAE) system > fatty acid elongation complex

Genes assigned to this bin (3):
- HanXRQChr14g0457911
- HanXRQChr08g0220691
- HanXRQChr02g0037461
